A KEGG organism pathway
Organism: Gibbsiella quercinecans (Prokaryotes > Bacteria > Enterobacteria > Gibbsiella)
The steps and any description are KEGG's general ones. This genome's genes are matched to them by orthology.

Genes
  AWC35_00150: glyceraldehyde-3-phosphate dehydrogenase [K00134; EC 1.2.1.12]

The pathway described above: Pathogenic Escherichia coli infection - Gibbsiella quercinecans
KEGG pathway gqu05130
Class: Human Diseases > Infectious disease: bacterial
